A KEGG organism pathway
Organism: Suncus etruscus (white-toothed pygmy shrew) (Eukaryotes > Animals > Mammals > Eulipotyphla)
Projected from a reference pathway through KEGG orthologs, so not all of it need apply to this organism.

Reaction sequence 1:
1. trans,trans-Farnesyl diphosphate => Presqualene diphosphate. 2 trans,trans-Farnesyl diphosphate <=> Diphosphate + Presqualene diphosphate (R00702, EC 2.5.1.21). Catalysed by farnesyl-diphosphate farnesyltransferase: FDFT1 (126005816).
2. Presqualene diphosphate => Squalene. Presqualene diphosphate + NADPH + H+ <=> Diphosphate + Squalene + NADP+ (R02872, EC 2.5.1.21). Catalysed by farnesyl-diphosphate farnesyltransferase: FDFT1.
3. Squalene => (S)-2,3-Epoxysqualene. Squalene + Oxygen + [Reduced NADPH---hemoprotein reductase] <=> (S)-2,3-Epoxysqualene + [Oxidized NADPH---hemoprotein reductase] + H2O (R02874, EC 1.14.14.17). Catalysed by squalene monooxygenase: SQLE (125997173).
4. (S)-2,3-Epoxysqualene <=> Lanosterol (R03199, EC 5.4.99.7). Catalysed by lanosterol synthase: LSS (126025669).
5. Lanosterol => 4,4-Dimethyl-5alpha-cholesta-8,14,24-trien-3beta-ol. Lanosterol + 3 [Reduced NADPH---hemoprotein reductase] + 3 Oxygen <=> 4,4-Dimethyl-5alpha-cholesta-8,14,24-trien-3beta-ol + Formate + 3 [Oxidized NADPH---hemoprotein reductase] + 4 H2O (R05640, EC 1.14.14.154). Catalysed by sterol 14alpha-demethylase: 126001748.
6. 4,4-Dimethyl-5alpha-cholesta-8,14,24-trien-3beta-ol => 14-Demethyllanosterol. 14-Demethyllanosterol + NADP+ <=> 4,4-Dimethyl-5alpha-cholesta-8,14,24-trien-3beta-ol + NADPH + H+ (R05639, EC 1.3.1.70). Catalysed by Delta14-sterol reductase: TM7SF2 (126018036); Delta14-sterol reductase (lamin-B receptor): LBR (126013392).
7. 14-Demethyllanosterol => 4alpha-Methylzymosterol-4-carboxylate. 14-Demethyllanosterol + 6 Ferrocytochrome b5 + 3 Oxygen + 6 H+ <=> 4alpha-Methylzymosterol-4-carboxylate + 6 Ferricytochrome b5 + 4 H2O (R07509, EC 1.14.18.9). Catalysed by methylsterol monooxygenase: MSMO1 (126006861).
8. 4alpha-Methylzymosterol-4-carboxylate => 3-Keto-4-methylzymosterol. 4alpha-Methylzymosterol-4-carboxylate + NADP+ <=> 3-Keto-4-methylzymosterol + NADPH + H+ + CO2 (R07494, EC 1.1.1.170). Catalysed by sterol-4alpha-carboxylate 3-dehydrogenase (decarboxylating): NSDHL (125999448).
9. 3-Keto-4-methylzymosterol => 4alpha-Methylzymosterol. 3-Keto-4-methylzymosterol + NADPH + H+ <=> 4alpha-Methylzymosterol + NADP+ (R07495, EC 1.1.1.270). Catalysed by 17beta-estradiol 17-dehydrogenase / 3beta-hydroxysteroid 3-dehydrogenase: HSD17B7 (126013452).
10. 4alpha-Methylzymosterol => 4alpha-Carboxy-5alpha-cholesta-8,24-dien-3beta-ol. 4alpha-Methylzymosterol + 6 Ferrocytochrome b5 + 3 Oxygen + 6 H+ <=> 4alpha-Carboxy-5alpha-cholesta-8,24-dien-3beta-ol + 6 Ferricytochrome b5 + 4 H2O (R12403, EC 1.14.18.9). Catalysed by methylsterol monooxygenase: MSMO1.
11. 4alpha-Carboxy-5alpha-cholesta-8,24-dien-3beta-ol => Zymosterone. 4alpha-Carboxy-5alpha-cholesta-8,24-dien-3beta-ol + NADP+ <=> Zymosterone + NADPH + H+ + CO2 (R12404, EC 1.1.1.170). Catalysed by sterol-4alpha-carboxylate 3-dehydrogenase (decarboxylating): NSDHL.
12. Zymosterone => Zymosterol. Zymosterone + NADPH + H+ <=> Zymosterol + NADP+ (R12405, EC 1.1.1.270). Catalysed by 17beta-estradiol 17-dehydrogenase / 3beta-hydroxysteroid 3-dehydrogenase: HSD17B7.
13. Zymosterol <=> 5alpha-Cholest-8-en-3beta-ol. Zymosterol + NADPH + H+ <=> 5alpha-Cholest-8-en-3beta-ol + NADP+ (R07498, EC 1.3.1.72). Catalysed by Delta24-sterol reductase: DHCR24 (126011094).
14. 5alpha-Cholest-8-en-3beta-ol => Lathosterol. Lathosterol <=> 5alpha-Cholest-8-en-3beta-ol (R03353, EC 5.3.3.5). Catalysed by cholestenol Delta-isomerase: EBP (125999267).
15. Lathosterol => 7-Dehydrocholesterol. Lathosterol + 2 Ferrocytochrome b5 + Oxygen + 2 H+ <=> 7-Dehydrocholesterol + 2 Ferricytochrome b5 + 2 H2O (R07215, EC 1.14.19.20). Catalysed by Delta7-sterol 5-desaturase: SC5D (126015444).
16. 7-Dehydrocholesterol => Cholesterol. Cholesterol + NAD+ <=> 7-Dehydrocholesterol + NADH + H+ (R01451, EC 1.3.1.21). Catalysed by 7-dehydrocholesterol reductase: DHCR7 (126019059). Alternatively: Cholesterol + NADP+ <=> 7-Dehydrocholesterol + NADPH + H+ (R01456, EC 1.3.1.21). Catalysed by 7-dehydrocholesterol reductase: DHCR7.

Reaction sequence 2:
1. 7-Dehydrocholesterol => Vitamin D3. 7-Dehydrocholesterol + hn <=> Vitamin D3 (R03311). Non-enzymatic.
2. Vitamin D3 => Calcidiol. Calcidiol + [Oxidized NADPH---hemoprotein reductase] + H2O <=> Vitamin D3 + [Reduced NADPH---hemoprotein reductase] + Oxygen (R03611, EC 1.14.14.24). Catalysed by vitamin D 25-hydroxylase: 126018922.
3. Calcidiol => Calcitriol. Calcidiol + 2 Reduced adrenal ferredoxin + 2 H+ + Oxygen <=> Calcitriol + Oxidized adrenal ferredoxin + H2O (R03610, EC 1.14.15.18). Catalysed by calcidiol 1-monooxygenase (25-hydroxyvitamin D3 1alpha-hydroxylase): 126022227.

Further reactions:
Obtusifoliol => 4alpha-Methyl-5alpha-ergosta-8,14,24(28)-trien-3beta-ol. Obtusifoliol + 3 [Reduced NADPH---hemoprotein reductase] + 3 Oxygen <=> 4alpha-Methyl-5alpha-ergosta-8,14,24(28)-trien-3beta-ol + Formate + 3 [Oxidized NADPH---hemoprotein reductase] + 4 H2O (R05731, EC 1.14.14.154). Catalysed by sterol 14alpha-demethylase: 126001748.
4alpha-Methyl-5alpha-ergosta-8,14,24(28)-trien-3beta-ol => 4alpha-Methylfecosterol. 4alpha-Methyl-5alpha-ergosta-8,14,24(28)-trien-3beta-ol + NADPH + H+ <=> 4alpha-Methylfecosterol + NADP+ (R07483, EC 1.3.1.70). Catalysed by Delta14-sterol reductase: TM7SF2.
4alpha-Methylfecosterol <=> 24-Methylenelophenol (R07484, EC 5.3.3.5). Catalysed by cholestenol Delta-isomerase: EBP.
Delta7-Avenasterol => 5-Dehydroavenasterol. Delta7-Avenasterol + 2 Ferrocytochrome b5 + Oxygen + 2 H+ <=> 5-Dehydroavenasterol + 2 Ferricytochrome b5 + 2 H2O (R07486, EC 1.14.19.20). Catalysed by Delta7-sterol 5-desaturase: SC5D.
5-Dehydroavenasterol <=> Isofucosterol (R07487, EC 1.3.1.21). Catalysed by 7-dehydrocholesterol reductase: DHCR7.
Isofucosterol => beta-Sitosterol. Isofucosterol + NADPH + H+ <=> beta-Sitosterol + NADP+ (R07488, EC 1.3.1.-). Catalysed by Delta24-sterol reductase: DHCR24.
Episterol => 5-Dehydroepisterol. Episterol + 2 Ferrocytochrome b5 + Oxygen + 2 H+ <=> 5-Dehydroepisterol + 2 Ferricytochrome b5 + 2 H2O (R07491, EC 1.14.19.20). Catalysed by Delta7-sterol 5-desaturase: SC5D.
5-Dehydroepisterol <=> 24-Methylenecholesterol (R07492, EC 1.3.1.21). Catalysed by 7-dehydrocholesterol reductase: DHCR7.
24-Methylenecholesterol => Campesterol. 24-Methylenecholesterol + NADPH + H+ <=> Campesterol + NADP+ (R07493, EC 1.3.1.-). Catalysed by Delta24-sterol reductase: DHCR24.
Episterol => 5,7,24(28)-Ergostatrienol. Episterol + 2 Ferrocytochrome b5 + Oxygen + 2 H+ <=> 5,7,24(28)-Ergostatrienol + 2 Ferricytochrome b5 + 2 H2O (R07505). Catalysed by Delta7-sterol 5-desaturase: SC5D.
24-Methylenecholesterol => 24-epi-Campesterol. 24-Methylenecholesterol + NADPH + H+ <=> 24-epi-Campesterol + NADP+ (R11096, EC 1.3.1.-). Catalysed by Delta24-sterol reductase: DHCR24.
Lanosterol <=> 24,25-Dihydrolanosterol. Lanosterol + NADPH + H+ <=> 24,25-Dihydrolanosterol + NADP+ (R03689, EC 1.3.1.72). Catalysed by Delta24-sterol reductase: DHCR24.
Lanosterol => 4,4-Dimethyl-5alpha-cholesta-8,14,24-trien-3beta-ol. Lanosterol + 6 Reduced ferredoxin + 6 H+ + 3 Oxygen <=> 4,4-Dimethyl-5alpha-cholesta-8,14,24-trien-3beta-ol + Formate + 6 Oxidized ferredoxin + 4 H2O (R12323, EC 1.14.15.36). Catalysed by sterol 14alpha-demethylase: 126001748.
14-Demethyllanosterol <=> 4,4-Dimethyl-5alpha-cholesta-8-en-3beta-ol. 14-Demethyllanosterol + NADPH + H+ <=> 4,4-Dimethyl-5alpha-cholesta-8-en-3beta-ol + NADP+ (R07499, EC 1.3.1.72). Catalysed by Delta24-sterol reductase: DHCR24.
Zymosterol <=> 5alpha-Cholesta-7,24-dien-3beta-ol (R04804, EC 5.3.3.5). Catalysed by cholestenol Delta-isomerase: EBP.
7-Dehydrodesmosterol <=> 7-Dehydrocholesterol. 7-Dehydrodesmosterol + NADPH + H+ <=> 7-Dehydrocholesterol + NADP+ (R07507, EC 1.3.1.72). Catalysed by Delta24-sterol reductase: DHCR24.
Lathosterol <=> 5alpha-Cholesta-7,24-dien-3beta-ol. Lathosterol + NADP+ <=> 5alpha-Cholesta-7,24-dien-3beta-ol + NADPH + H+ (R05703, EC 1.3.1.72). Catalysed by Delta24-sterol reductase: DHCR24.
Cholesterol <=> Desmosterol. Cholesterol + NADP+ <=> Desmosterol + H+ + NADPH (R01457, EC 1.3.1.72). Catalysed by Delta24-sterol reductase: DHCR24.
Cholesterol <=> Cholesterol ester. Acyl-CoA + Cholesterol <=> CoA + Cholesterol ester (R01461, EC 2.3.1.26). Catalysed by sterol O-acyltransferase: SOAT1 (126013412), SOAT2 (126022514).
Cholesterol ester => Cholesterol. Cholesterol ester + H2O <=> Cholesterol + Fatty acid (R01462, EC 3.1.1.13). Catalysed by lysosomal acid lipase/cholesteryl ester hydrolase: LIPA (125995091); bile salt-stimulated lipase: CEL (126009555).
Calcidiol => Secalciferol. Calcidiol + 2 Reduced adrenal ferredoxin + 2 H+ + Oxygen <=> Secalciferol + 2 Oxidized adrenal ferredoxin + H2O (R09516, EC 1.14.15.16). Catalysed by vitamin D3 24-hydroxylase: 126019143.
Calcitriol => Calcitetrol. Calcitriol + 2 Reduced adrenal ferredoxin + 2 H+ + Oxygen <=> Calcitetrol + 2 Oxidized adrenal ferredoxin + H2O (R09515, EC 1.14.15.16). Catalysed by vitamin D3 24-hydroxylase: 126019143.

The pathway described above: Steroid biosynthesis - Suncus etruscus (white-toothed pygmy shrew)
KEGG pathway setr00100
Class: Metabolism > Lipid metabolism

Modules complete in this genome:
Cholecalciferol biosynthesis (M00103)
Cholesterol biosynthesis, FPP => cholesterol (M00101)
